Pathway: ATP-dependent chromatin remodeling - Sturnira hondurensis
KEGG pathway shon03082
Organism: Sturnira hondurensis (Eukaryotes > Animals > Mammals > Chiroptera)
Projected from a reference pathway through KEGG orthologs, so not all of it need apply to this organism.
Class: Genetic Information Processing > Chromosome

Genes:
POLE3 (118995945): DNA polymerase epsilon subunit 3 [K02326; EC 2.7.7.7]
RUVBL1 (118975920): ruvB-like 1 [K04499; EC 5.6.2.4]
118987312: ubiquitin carboxyl-terminal hydrolase isozyme L5-like [K05610; EC 3.4.19.12]
UCHL5 (119003248): ubiquitin carboxyl-terminal hydrolase isozyme L5 isoform X1 [K05610; EC 3.4.19.12]
ACTB (118995015): actin, cytoplasmic 1 [K05692]
ACTG1 (119002891): actin, cytoplasmic 2 [K05692]
HDAC1 (118997724): histone deacetylase 1 isoform X1 [K06067; EC 3.5.1.98]
HDAC2 (119000192): histone deacetylase 2 [K06067; EC 3.5.1.98]
TRRAP (118999723): transformation/transcription domain-associated protein isoform X1 [K08874]
YY1 (118976930): transcriptional repressor protein YY1 [K09201]
YY2 (118987193): transcription factor YY2 [K09201]
RBBP4 (118997717): histone-binding protein RBBP4 [K10752]
MACROH2A2 (118975319): core histone macro-H2A.2 [K11251]
118977898: histone H2A type 1-H-like [K11251]
H2AC11 (118977901): histone H2A type 1 [K11251]
118977902: histone H2A type 1 [K11251]
118977904: histone H2A type 1 [K11251]
118977906: histone H2A type 1-H [K11251]
H2AJ (118978342): histone H2A.J [K11251]
H2AZ1 (118979963): histone H2A.Z [K11251]
118981101: histone H2A-Bbd type 2/3-like [K11251]
118981102: histone H2A-Bbd type 2/3-like [K11251]
118981986: histone H2A type 2-A [K11251]
118982828: histone H2A [K11251]
H2AZ2 (118983474): histone H2A.V isoform X1 [K11251]
118990673: histone H2A type 1 [K11251]
118990676: histone H2A type 1-A-like [K11251]
118990691: histone H2A type 1-like [K11251]
118990694: histone H2A type 1 [K11251]
118990695: histone H2A type 1 [K11251]
118990696: histone H2A type 1 [K11251]
118990697: histone H2A type 1-like [K11251]
118990709: histone H2A type 1 [K11251]
118995073: histone H2A.Z-like [K11251]
MACROH2A1 (118996215): core histone macro-H2A.1 isoform X1 [K11251]
118996332: histone H2A-Bbd type 2/3-like [K11251]
118996333: histone H2A-Bbd type 2/3-like [K11251]
H2AX (119001918): histone H2AX [K11251]
H2AC25 (119002769): histone H2A type 3 [K11251]
KAT5 (118991739): histone acetyltransferase KAT5 isoform X1 [K11304; EC 2.3.1.48]
ING3 (118994008): inhibitor of growth protein 3 [K11319]
EP400 (118990985): E1A-binding protein p400 isoform X1 [K11320; EC 5.6.2.-]
118997186: bromodomain-containing protein 8-like [K11321]
118997476: bromodomain-containing protein 8 isoform X1 [K11321]
EPC2 (118974381): enhancer of polycomb homolog 2 isoform X1 [K11322]
EPC1 (118981066): enhancer of polycomb homolog 1 isoform X1 [K11322]
DMAP1 (119003377): DNA methyltransferase 1-associated protein 1 isoform X1 [K11324]
RUVBL2 (118982184): LOW QUALITY PROTEIN: ruvB-like 2 [K11338; EC 5.6.2.3]
MORF4L1 (118991858): mortality factor 4-like protein 1 isoform X1 [K11339]
118995667: actin-like protein 6A isoform X1 [K11340]
ACTL6A (118995670): actin-like protein 6A [K11340]
YEATS4 (118989360): YEATS domain-containing protein 4 [K11341]
MORF4L2 (118996150): mortality factor 4-like protein 2 [K11342]
MRGBP (118996573): MRG/MORF4L-binding protein isoform X1 [K11343]
MEAF6 (118977617): chromatin modification-related protein MEAF6 isoform X1 [K11344]
MBD2 (118978786): methyl-CpG-binding domain protein 2 [K11590]
MBD3 (118984426): methyl-CpG-binding domain protein 3 isoform X1 [K11591]
CHD3 (118974671): chromodomain-helicase-DNA-binding protein 3 isoform X1 [K11642; EC 5.6.2.-]
CHD4 (119002343): chromodomain-helicase-DNA-binding protein 4 isoform X1 [K11643; EC 5.6.2.-]
SMARCA2 (118997849): probable global transcription activator SNF2L2 isoform X1 [K11647; EC 5.6.2.-]
SMARCB1 (119001902): SWI/SNF-related matrix-associated actin-dependent regulator of chromatin subfamily B member 1 isoform X1 [K11648]
SMARCC2 (118975979): SWI/SNF complex subunit SMARCC2 isoform X1 [K11649]
SMARCC1 (118976237): SWI/SNF complex subunit SMARCC1 [K11649]
SMARCD3 (118975503): SWI/SNF-related matrix-associated actin-dependent regulator of chromatin subfamily D member 3 isoform X1 [K11650]
SMARCD1 (118976401): SWI/SNF-related matrix-associated actin-dependent regulator of chromatin subfamily D member 1 isoform X1 [K11650]
SMARCD2 (119003763): SWI/SNF-related matrix-associated actin-dependent regulator of chromatin subfamily D member 2 [K11650]
SMARCE1 (118978050): SWI/SNF-related matrix-associated actin-dependent regulator of chromatin subfamily E member 1 [K11651]
ACTL6B (118992863): actin-like protein 6B isoform X1 [K11652]
ARID1A (118977788): AT-rich interactive domain-containing protein 1A isoform X1 [K11653]
ARID1B (118992201): AT-rich interactive domain-containing protein 1B isoform X1 [K11653]
SMARCA5 (118995430): SWI/SNF-related matrix-associated actin-dependent regulator of chromatin subfamily A member 5 [K11654; EC 5.6.2.-]
BAZ1A (118993940): bromodomain adjacent to zinc finger domain protein 1A [K11655]
CHRAC1 (118988705): chromatin accessibility complex protein 1 isoform X1 [K11656]
BAZ1B (118992789): tyrosine-protein kinase BAZ1B [K11658]
RBBP7 (118987219): histone-binding protein RBBP7 [K11659]
MTA1 (118988618): metastasis-associated protein MTA1 isoform X1 [K11660]
MTA2 (118991609): metastasis-associated protein MTA2 [K11660]
MTA3 (119001283): metastasis-associated protein MTA3 isoform X1 [K11660]
SRCAP (118997394): helicase SRCAP isoform X1 [K11661; EC 5.6.2.-]
ACTR6 (119002179): actin-related protein 6 [K11662]
ZNHIT1 (118992843): zinc finger HIT domain-containing protein 1 [K11663]
118993913: LOW QUALITY PROTEIN: vacuolar protein sorting-associated protein 72 homolog [K11664]
INO80 (118993566): chromatin-remodeling ATPase INO80 [K11665; EC 5.6.2.-]
INO80B (119000092): INO80 complex subunit B [K11666]
INO80C (118977855): INO80 complex subunit C [K11667]
INO80D (118985197): INO80 complex subunit D [K11668]
INO80E (119000435): INO80 complex subunit E isoform X1 [K11669]
TFPT (119002998): TCF3 fusion partner [K11670]
NFRKB (118981400): nuclear factor related to kappa-B-binding protein isoform X1 [K11671]
ACTR5 (118985476): actin-related protein 5 isoform X1 [K11672]
ACTR8 (118983346): actin-related protein 8 [K11673]
MCRS1 (118976449): microspherule protein 1 [K11674]
BRD7 (119001138): bromodomain-containing protein 7 isoform X1 [K11723]
SMARCA1 (118996076): probable global transcription activator SNF2L1 isoform X1 [K11727; EC 5.6.2.-]
BPTF (119003500): nucleosome-remodeling factor subunit BPTF isoform X1 [K11728]
PBRM1 (118993375): protein polybromo-1 isoform X1 [K11757]
ARID2 (118997434): AT-rich interactive domain-containing protein 2 [K11765]
DPF2 (118991720): zinc finger protein ubi-d4 isoform X1 [K13196]
BAZ2A (118975849): bromodomain adjacent to zinc finger domain protein 2A isoform X1 [K15224]
SS18 (118977302): protein SSXT isoform X1 [K15623]
SS18L1 (118996560): calcium-responsive transactivator [K15623]
BRD9 (118998648): bromodomain-containing protein 9 isoform X1 [K22184]
PHF10 (118999815): PHD finger protein 10 [K22197]
DPF1 (118976347): zinc finger protein neuro-d4 isoform X1 [K22198]
DPF3 (118976882): zinc finger protein DPF3 isoform X1 [K22198]
GATAD2A (118975198): transcriptional repressor p66-alpha isoform X1 [K23194]
GATAD2B (118990208): transcriptional repressor p66-beta isoform X1 [K23194]
PHF6 (118986994): PHD finger protein 6 isoform X1 [K23310]
BACC1 (118979403): chromatin complexes subunit BAP18 isoform X1 [K23406]
BCL7A (118991061): B-cell CLL/lymphoma 7 protein family member A [K25605]
BCL7B (118992801): B-cell CLL/lymphoma 7 protein family member B [K25605]
BICRA (118996270): BRD4-interacting chromatin-remodeling complex-associated protein isoform X1 [K25612]
BICRAL (118991578): BRD4-interacting chromatin-remodeling complex-associated protein-like [K25613]
CECR2 (118995129): cat eye syndrome critical region protein 2 isoform X1 [K25830]
BAZ2B (118985790): bromodomain adjacent to zinc finger domain protein 2B isoform X1 [K26167]
CDK2AP1 (118991033): cyclin-dependent kinase 2-associated protein 1 isoform X1 [K26454]
CDK2AP2 (118991825): cyclin-dependent kinase 2-associated protein 2 isoform X1 [K26455]
